Organism: Erythranthe guttata

Inferred computationally, by protein orthology, from the curated rice pathway; names of forms and residue numbers follow that pathway's proteins.

Steps, following the curated links (steps without a link are placed after those that make their inputs):

Step 1. genistein+dimethylallyl-PP->lupiwighteone+diphosphate
genistein + DMAPP => lupiwighteone + PPi
Takes place in: cytosol
Where:
  DMAPP = prenyl diphosphate
Followed by: step 2, step 3

Step 2. genistein+dimethylallyl-PP->isowighteone+diphosphate
genistein + DMAPP => isowighteone + PPi
Takes place in: cytosol
Followed by: step 3

Step 3. genistein+dimethylallyl-PP->wighteone+diphosphate
genistein + DMAPP => wighteone + PPi
Takes place in: cytosol

Step 4. 2'-hydroxygenistein+dimethylallyl-PP->luteone+diphosphate
2'-hydroxygenistein + DMAPP => luteone + PPi
Takes place in: cytosol

Step 5. 2'-hydroxygenistein+dimethylallyl-PP->phaseoluteone+diphosphate
2'-hydroxygenistein + DMAPP => phaseoluteone + PPi
Takes place in: cytosol

These steps make up the pathway: Wighteone and luteone biosynthesis
Plant Reactome R-MGU-1119472; GO: flavonoid phytoalexin biosynthetic process (GO:0009716)

Parent pathway: Secondary metabolism